Pathway: Purine metabolism - Cavia porcellus (domestic guinea pig)
KEGG pathway cpoc00230
Organism: Cavia porcellus (domestic guinea pig) (Eukaryotes > Animals > Mammals > Rodents)
Derived from the reference map by orthology, which does not show that the pathway is active here.
Class: Metabolism > Nucleotide metabolism

[De novo purine biosynthesis, PRPP + glutamine => IMP (module M00048, complete in this genome)]
1. 5-Phospho-alpha-D-ribose 1-diphosphate + L-Glutamine => 5-Phosphoribosylamine. 5-Phosphoribosylamine + Diphosphate + L-Glutamate <=> L-Glutamine + 5-Phospho-alpha-D-ribose 1-diphosphate + H2O (R01072, EC 2.4.2.14). Catalysed by amidophosphoribosyltransferase: Ppat (100730194).
2. 5-Phosphoribosylamine => 5'-Phosphoribosylglycinamide. ATP + 5-Phosphoribosylamine + Glycine <=> ADP + Orthophosphate + 5'-Phosphoribosylglycinamide (R04144, EC 6.3.4.13). Catalysed by phosphoribosylamine--glycine ligase / phosphoribosylglycinamide formyltransferase / phosphoribosylformylglycinamidine cyclo-ligase: Gart (100729412).
3. 5'-Phosphoribosylglycinamide => 5'-Phosphoribosyl-N-formylglycinamide. 10-Formyltetrahydrofolate + 5'-Phosphoribosylglycinamide <=> Tetrahydrofolate + 5'-Phosphoribosyl-N-formylglycinamide (R04325, EC 2.1.2.2). Catalysed by phosphoribosylamine--glycine ligase / phosphoribosylglycinamide formyltransferase / phosphoribosylformylglycinamidine cyclo-ligase: Gart.
4. 5'-Phosphoribosyl-N-formylglycinamide => 2-(Formamido)-N1-(5'-phosphoribosyl)acetamidine. ATP + 5'-Phosphoribosyl-N-formylglycinamide + L-Glutamine + H2O <=> ADP + Orthophosphate + 2-(Formamido)-N1-(5'-phosphoribosyl)acetamidine + L-Glutamate (R04463, EC 6.3.5.3). Catalysed by phosphoribosylformylglycinamidine synthase: Pfas (100730059).
5. 2-(Formamido)-N1-(5'-phosphoribosyl)acetamidine => Aminoimidazole ribotide. ATP + 2-(Formamido)-N1-(5'-phosphoribosyl)acetamidine <=> ADP + Orthophosphate + Aminoimidazole ribotide (R04208, EC 6.3.3.1). Catalysed by phosphoribosylamine--glycine ligase / phosphoribosylglycinamide formyltransferase / phosphoribosylformylglycinamidine cyclo-ligase: Gart.
6. Aminoimidazole ribotide => 5-Carboxyamino-1-(5-phospho-D-ribosyl)imidazole. Reaction R07404. No gene is listed for this step.
7. 5-Carboxyamino-1-(5-phospho-D-ribosyl)imidazole <=> 1-(5-Phospho-D-ribosyl)-5-amino-4-imidazolecarboxylate. Reaction R07405. No gene is listed for this step.
- Alternative to steps 6-7: Aminoimidazole ribotide <=> 1-(5-Phospho-D-ribosyl)-5-amino-4-imidazolecarboxylate. 1-(5-Phospho-D-ribosyl)-5-amino-4-imidazolecarboxylate <=> Aminoimidazole ribotide + CO2 (R04209, EC 4.1.1.21). Catalysed by phosphoribosylaminoimidazole carboxylase / phosphoribosylaminoimidazole-succinocarboxamide synthase: Paics (100727779).
8. 1-(5-Phospho-D-ribosyl)-5-amino-4-imidazolecarboxylate <=> 1-(5'-Phosphoribosyl)-5-amino-4-(N-succinocarboxamide)-imidazole. ATP + 1-(5-Phospho-D-ribosyl)-5-amino-4-imidazolecarboxylate + L-Aspartate <=> ADP + Orthophosphate + 1-(5'-Phosphoribosyl)-5-amino-4-(N-succinocarboxamide)-imidazole (R04591, EC 6.3.2.6). Catalysed by phosphoribosylaminoimidazole carboxylase / phosphoribosylaminoimidazole-succinocarboxamide synthase: Paics.
9. 1-(5'-Phosphoribosyl)-5-amino-4-(N-succinocarboxamide)-imidazole <=> 1-(5'-Phosphoribosyl)-5-amino-4-imidazolecarboxamide. 1-(5'-Phosphoribosyl)-5-amino-4-(N-succinocarboxamide)-imidazole <=> Fumarate + 1-(5'-Phosphoribosyl)-5-amino-4-imidazolecarboxamide (R04559, EC 4.3.2.2). Catalysed by adenylosuccinate lyase: Adsl (100713101).
10. 1-(5'-Phosphoribosyl)-5-amino-4-imidazolecarboxamide => 1-(5'-Phosphoribosyl)-5-formamido-4-imidazolecarboxamide. 10-Formyltetrahydrofolate + 1-(5'-Phosphoribosyl)-5-amino-4-imidazolecarboxamide <=> Tetrahydrofolate + 1-(5'-Phosphoribosyl)-5-formamido-4-imidazolecarboxamide (R04560, EC 2.1.2.3). Catalysed by phosphoribosylaminoimidazolecarboxamide formyltransferase / IMP cyclohydrolase: Atic (100726313).
11. 1-(5'-Phosphoribosyl)-5-formamido-4-imidazolecarboxamide <=> IMP. IMP + H2O <=> 1-(5'-Phosphoribosyl)-5-formamido-4-imidazolecarboxamide (R01127, EC 3.5.4.10). Catalysed by phosphoribosylaminoimidazolecarboxamide formyltransferase / IMP cyclohydrolase: Atic.

[Adenine ribonucleotide degradation, AMP => Urate (module M00958, complete in this genome)]
1. AMP => IMP. AMP + H2O <=> IMP + Ammonia (R00181, EC 3.5.4.6). Catalysed by AMP deaminase: Ampd2 (100719930), Ampd1 (100720840), Ampd3 (100728217).
2. IMP => Inosine. IMP + H2O <=> Inosine + Orthophosphate (R01126, EC 3.1.3.5). Catalysed by 5'-nucleotidase: Nt5c1a (100723874), Nt5c (100719756), Nt5c2 (100727140), Nt5c1b (100722645); 5'-nucleotidase: Nt5e (100725593).
3. From the substrate of step 1: AMP => Adenosine. AMP + H2O <=> Adenosine + Orthophosphate (R00183, EC 3.1.3.5). Catalysed by 5'-nucleotidase: Nt5c1a, Nt5c, Nt5c2, Nt5c1b; 5'-nucleotidase: Nt5e.
4. Adenosine => Inosine. Adenosine + H2O <=> Inosine + Ammonia (R01560, EC 3.5.4.4). Catalysed by adenosine deaminase: Ada (100720869); purine-nucleoside/S-methyl-5'-thioadenosine phosphorylase / adenosine deaminase: Lacc1 (100714334).
5. Inosine <=> Hypoxanthine. Inosine + Orthophosphate <=> Hypoxanthine + alpha-D-Ribose 1-phosphate (R01863, EC 2.4.2.1). Catalysed by purine-nucleoside phosphorylase: Pnp (100718329); purine-nucleoside/S-methyl-5'-thioadenosine phosphorylase / adenosine deaminase: Lacc1.
6. Hypoxanthine => Xanthine. Hypoxanthine + NAD+ + H2O <=> Xanthine + NADH + H+ (R01768, EC 1.17.1.4). Catalysed by xanthine dehydrogenase/oxidase: Xdh (100731391). Alternatively: Hypoxanthine + Oxygen + H2O <=> Xanthine + Hydrogen peroxide (R01769, EC 1.17.3.2). Catalysed by xanthine dehydrogenase/oxidase: Xdh.
7. Xanthine => Urate. Xanthine + NAD+ + H2O <=> Urate + NADH + H+ (R02103, EC 1.17.1.4). Catalysed by xanthine dehydrogenase/oxidase: Xdh. Alternatively: Xanthine + H2O + Oxygen <=> Urate + Hydrogen peroxide (R02107, EC 1.17.3.2). Catalysed by xanthine dehydrogenase/oxidase: Xdh.

[Adenine ribonucleotide biosynthesis, IMP => ADP,ATP (module M00049, complete in this genome)]
1. IMP => N6-(1,2-Dicarboxyethyl)-AMP. GTP + IMP + L-Aspartate <=> GDP + Orthophosphate + N6-(1,2-Dicarboxyethyl)-AMP (R01135, EC 6.3.4.4). Catalysed by adenylosuccinate synthase: Adss1 (100713988), Adss2 (100725405).
2. N6-(1,2-Dicarboxyethyl)-AMP => AMP. N6-(1,2-Dicarboxyethyl)-AMP <=> Fumarate + AMP (R01083, EC 4.3.2.2). Catalysed by adenylosuccinate lyase: Adsl.
3. AMP <=> ADP. ATP + AMP <=> 2 ADP (R00127, EC 2.7.4.3). Catalysed by adenylate kinase: Ak8 (100726292), Ak7 (100727823), Ak1 (100724853), Ak2 (100714579), Ak4 (100725972), Ak5 (100714720); adenylate kinase: Ak6 (102238515); adenylate/nucleoside-diphosphate kinase: Ak9 (100730706). Alternatively: Nucleoside triphosphate + AMP <=> NDP + ADP (R00333, EC 2.7.4.10). Catalysed by nucleoside-triphosphate--adenylate kinase: Ak3 (100723741).
4. ADP <=> ATP. ATP + NDP <=> ADP + Nucleoside triphosphate (R00331, EC 2.7.4.6). Catalysed by nucleoside-diphosphate kinase: Nme7 (100715313), Nme4 (100719085), Nme3 (100729023), Nme1 (100379567), Nme6 (100725952), 106027056; adenylate/nucleoside-diphosphate kinase: Ak9.

[Guanine ribonucleotide biosynthesis, IMP => GDP,GTP (module M00050, complete in this genome)]
1. IMP => Xanthosine 5'-phosphate. IMP + NAD+ + H2O <=> Xanthosine 5'-phosphate + NADH + H+ (R01130, EC 1.1.1.205). Catalysed by IMP dehydrogenase: Impdh1 (100717020), Impdh2 (100730768).
2. Xanthosine 5'-phosphate => GMP. ATP + Xanthosine 5'-phosphate + Ammonia <=> AMP + Diphosphate + GMP (R01230, EC 6.3.5.2). Catalysed by GMP synthase (glutamine-hydrolysing): Gmps (100726973). Alternatively: ATP + Xanthosine 5'-phosphate + L-Glutamine + H2O <=> AMP + Diphosphate + GMP + L-Glutamate (R01231, EC 6.3.5.2). Catalysed by GMP synthase (glutamine-hydrolysing): Gmps.
3. GMP <=> GDP. ATP + GMP <=> ADP + GDP (R00332, EC 2.7.4.8). Catalysed by guanylate kinase: Guk1 (100733447).
4. GDP <=> GTP. ATP + GDP <=> ADP + GTP (R00330, EC 2.7.4.6). Catalysed by nucleoside-diphosphate kinase: Nme7, Nme4, Nme3, Nme1, Nme6, 106027056; adenylate/nucleoside-diphosphate kinase: Ak9.

[Guanine ribonucleotide degradation, GMP => Urate (module M00959, complete in this genome)]
1. GMP => Guanosine. GMP + H2O <=> Guanosine + Orthophosphate (R01227, EC 3.1.3.5). Catalysed by 5'-nucleotidase: Nt5c1a, Nt5c, Nt5c2, Nt5c1b; 5'-nucleotidase: Nt5e.
2. Guanosine <=> Guanine. Guanosine + Orthophosphate <=> Guanine + alpha-D-Ribose 1-phosphate (R02147, EC 2.4.2.1). Catalysed by purine-nucleoside phosphorylase: Pnp; purine-nucleoside/S-methyl-5'-thioadenosine phosphorylase / adenosine deaminase: Lacc1.
3. Guanine => Xanthine. Guanine + H2O <=> Xanthine + Ammonia (R01676, EC 3.5.4.3). Catalysed by guanine deaminase: Gda (100727963).
4. Xanthine => Urate. Reaction R02103 (Xdh), as in step 7 of module M00958. Alternatively: Reaction R02107 (Xdh), as in step 7 of module M00958.

[Deoxyribonucleotide biosynthesis, ADP/GDP/CDP/UDP => dATP/dGTP/dCTP/dUTP (module M00053, complete in this genome)]
1. ADP => dADP. dADP + Thioredoxin disulfide + H2O <=> Thioredoxin + ADP (R02017, EC 1.17.4.1). Catalysed by ribonucleoside-diphosphate reductase subunit M1: Rrm1 (100728488), 111754150; ribonucleoside-diphosphate reductase subunit M2: Rrm2 (100715474), Rrm2b (100715485).
2. dADP <=> dATP. ATP + dADP <=> ADP + dATP (R01137, EC 2.7.4.6). Catalysed by nucleoside-diphosphate kinase: Nme7, Nme4, Nme3, Nme1, Nme6, 106027056; adenylate/nucleoside-diphosphate kinase: Ak9.
3. New starting compound: GDP => dGDP. dGDP + Thioredoxin disulfide + H2O <=> GDP + Thioredoxin (R02019, EC 1.17.4.1). Catalysed by ribonucleoside-diphosphate reductase subunit M1: Rrm1, 111754150; ribonucleoside-diphosphate reductase subunit M2: Rrm2, Rrm2b.
4. dGDP <=> dGTP. ATP + dGDP <=> ADP + dGTP (R01857, EC 2.7.4.6). Catalysed by nucleoside-diphosphate kinase: Nme7, Nme4, Nme3, Nme1, Nme6, 106027056; adenylate/nucleoside-diphosphate kinase: Ak9.
5. New starting compound: CDP => dCDP. dCDP + Thioredoxin disulfide + H2O <=> Thioredoxin + CDP (R02024, EC 1.17.4.1). Catalysed by ribonucleoside-diphosphate reductase subunit M1: Rrm1, 111754150; ribonucleoside-diphosphate reductase subunit M2: Rrm2, Rrm2b.
6. dCDP => dCTP. ATP + dCDP <=> ADP + dCTP (R02326, EC 2.7.4.6). Catalysed by nucleoside-diphosphate kinase: Nme7, Nme4, Nme3, Nme1, Nme6, 106027056; adenylate/nucleoside-diphosphate kinase: Ak9.
7. New starting compound: UDP => dUDP. dUDP + Thioredoxin disulfide + H2O <=> Thioredoxin + UDP (R02018, EC 1.17.4.1). Catalysed by ribonucleoside-diphosphate reductase subunit M1: Rrm1, 111754150; ribonucleoside-diphosphate reductase subunit M2: Rrm2, Rrm2b.
8. dUDP => dUTP. ATP + dUDP <=> ADP + dUTP (R02331, EC 2.7.4.6). Catalysed by nucleoside-diphosphate kinase: Nme7, Nme4, Nme3, Nme1, Nme6, 106027056; adenylate/nucleoside-diphosphate kinase: Ak9.

[Purine degradation, xanthine => urea (module M00546, partly present)]
1. Xanthine => Urate. Reaction R02103 (Xdh), as in step 7 of module M00958. Alternatively: Reaction R02107 (Xdh), as in step 7 of module M00958.
2. Urate => 5-Hydroxyisourate. Urate + Oxygen + H2O <=> 5-Hydroxyisourate + Hydrogen peroxide (R02106, EC 1.7.3.3). Catalysed by urate oxidase: 100733081.
3. 5-Hydroxyisourate => 5-Hydroxy-2-oxo-4-ureido-2,5-dihydro-1H-imidazole-5-carboxylate. 5-Hydroxyisourate + H2O <=> 5-Hydroxy-2-oxo-4-ureido-2,5-dihydro-1H-imidazole-5-carboxylate (R06601, EC 3.5.2.17). Catalysed by 5-hydroxyisourate hydrolase: 100719474.
4. 5-Hydroxy-2-oxo-4-ureido-2,5-dihydro-1H-imidazole-5-carboxylate => (S)-Allantoin. Reaction R06604. No gene is listed for this step.
5. (S)-Allantoin <=> Allantoate. Reaction R02425. No gene is listed for this step.
6. Allantoate <=> Urea. Allantoate + H2O <=> (S)-Ureidoglycolate + Urea (R02422, EC 3.5.3.4). Catalysed by allantoicase: Allc (100725089).

[Further reactions]
- D-Ribose 5-phosphate => 5-Phospho-alpha-D-ribose 1-diphosphate. ATP + D-Ribose 5-phosphate <=> AMP + 5-Phospho-alpha-D-ribose 1-diphosphate (R01049, EC 2.7.6.1). Catalysed by ribose-phosphate pyrophosphokinase: Prps1l1 (100735923), Prps2 (100713609), Prps1 (100725562).
- 1-(5'-Phosphoribosyl)-5-amino-4-imidazolecarboxamide <=> 5-Amino-4-imidazolecarboxyamide. 1-(5'-Phosphoribosyl)-5-amino-4-imidazolecarboxamide + Diphosphate <=> 5-Amino-4-imidazolecarboxyamide + 5-Phospho-alpha-D-ribose 1-diphosphate (R04378, EC 2.4.2.7). Catalysed by adenine phosphoribosyltransferase: Aprt (100731502).
- Hypoxanthine => IMP. IMP + Diphosphate <=> Hypoxanthine + 5-Phospho-alpha-D-ribose 1-diphosphate (R01132, EC 2.4.2.8). Catalysed by hypoxanthine phosphoribosyltransferase: Hprt1 (100727355).
- Adenine <=> Deoxyadenosine. Deoxyadenosine + Orthophosphate <=> Adenine + 2-Deoxy-D-ribose 1-phosphate (R02557, EC 2.4.2.1). Catalysed by purine-nucleoside phosphorylase: Pnp.
- Deoxyadenosine => dAMP. ATP + Deoxyadenosine <=> ADP + dAMP (R02089, EC 2.7.1.76). Catalysed by deoxycitidine/deoxyadenosine/deoxyguanosine kinase: Dck (100713916).
- dAMP <=> dADP. ATP + dAMP <=> ADP + dADP (R01547, EC 2.7.4.3). Catalysed by adenylate kinase: Ak8, Ak7, Ak1, Ak2, Ak4, Ak5; adenylate kinase: Ak6; adenylate/nucleoside-diphosphate kinase: Ak9.
- dAMP <=> Deoxyadenosine. dAMP + H2O <=> Deoxyadenosine + Orthophosphate (R02088, EC 3.1.3.5, 3.1.3.89). Catalysed by 5'-nucleotidase: Nt5c1a, Nt5c, Nt5c2, Nt5c1b; 5'-deoxynucleotidase: Hddc2 (100727551); 5'-nucleotidase: Nt5e.
- Deoxyadenosine => Deoxyinosine. Deoxyadenosine + H2O <=> Deoxyinosine + Ammonia (R02556, EC 3.5.4.4). Catalysed by adenosine deaminase: Ada.
- Deoxyinosine <=> Hypoxanthine. Deoxyinosine + Orthophosphate <=> Hypoxanthine + 2-Deoxy-D-ribose 1-phosphate (R02748, EC 2.4.2.1). Catalysed by purine-nucleoside phosphorylase: Pnp.
- Adenine => 8-Hydroxyadenine. Adenine + NAD+ + H2O <=> 8-Hydroxyadenine + NADH + H+ (R12987, EC 1.17.1.4). Catalysed by xanthine dehydrogenase/oxidase: Xdh.
- 8-Hydroxyadenine => 2,8-Dihydroxyadenine. 8-Hydroxyadenine + NAD+ + H2O <=> 2,8-Dihydroxyadenine + NADH + H+ (R12988, EC 1.17.1.4). Catalysed by xanthine dehydrogenase/oxidase: Xdh.
- 8-Hydroxyadenine => 2,8-Dihydroxyadenine. 8-Hydroxyadenine + H2O + Oxygen <=> 2,8-Dihydroxyadenine + Hydrogen peroxide (R12990, EC 1.17.3.2). Catalysed by xanthine dehydrogenase/oxidase: Xdh.
- Adenine => 8-Hydroxyadenine. Adenine + H2O + Oxygen <=> 8-Hydroxyadenine + Hydrogen peroxide (R12989, EC 1.17.3.2). Catalysed by xanthine dehydrogenase/oxidase: Xdh.
- AMP <=> Adenine. AMP + Diphosphate <=> Adenine + 5-Phospho-alpha-D-ribose 1-diphosphate (R00190, EC 2.4.2.7). Catalysed by adenine phosphoribosyltransferase: Aprt.
- Adenosine <=> AMP. ATP + Adenosine <=> ADP + AMP (R00185, EC 2.7.1.20). Catalysed by adenosine kinase: Adk (100726404).
- Adenosine <=> Adenine. Adenosine + Orthophosphate <=> Adenine + alpha-D-Ribose 1-phosphate (R01561, EC 2.4.2.1). Catalysed by purine-nucleoside phosphorylase: Pnp; purine-nucleoside/S-methyl-5'-thioadenosine phosphorylase / adenosine deaminase: Lacc1.
- Xanthine => Xanthosine 5'-phosphate. Xanthosine 5'-phosphate + Diphosphate <=> Xanthine + 5-Phospho-alpha-D-ribose 1-diphosphate (R02142, EC 2.4.2.8). Catalysed by hypoxanthine phosphoribosyltransferase: Hprt1.
- Xanthosine 5'-phosphate => Xanthosine. Xanthosine 5'-phosphate + H2O <=> Xanthosine + Orthophosphate (R02719, EC 3.1.3.5). Catalysed by 5'-nucleotidase: Nt5c1a, Nt5c, Nt5c2, Nt5c1b; 5'-nucleotidase: Nt5e.
- Xanthosine <=> Xanthine. Xanthosine + Orthophosphate <=> Xanthine + alpha-D-Ribose 1-phosphate (R02297, EC 2.4.2.1). Catalysed by purine-nucleoside phosphorylase: Pnp.
- ADP => AMP. ADP + H2O <=> AMP + Orthophosphate (R00122, EC 3.6.1.5). Catalysed by apyrase: Entpd8 (100727694), Entpd1 (100717436), Entpd3 (100733912).
- P1,P4-Bis(5'-adenosyl)tetraphosphate => ATP. P1,P4-Bis(5'-adenosyl)tetraphosphate + H2O <=> ATP + AMP (R00184, EC 3.6.1.17). Catalysed by bis(5'-nucleosidyl)-tetraphosphatase: Nudt2 (100721527).
- ATP => ADP. ATP + H2O <=> ADP + Orthophosphate (R00086, EC 3.6.1.15, 3.6.1.5, 3.6.1.-). Catalysed by adenosinetriphosphatase: Entpd2 (100716835); apyrase: Entpd8, Entpd1, Entpd3; nucleoside-triphosphatase: Ntpcr (100727971).
- ATP => AMP. ATP + H2O <=> AMP + Diphosphate (R00087, EC 3.6.1.9). Catalysed by ectonucleotide pyrophosphatase/phosphodiesterase family member 1/3: Enpp3 (100727209), Enpp1 (100726931).
- ATP => 3',5'-Cyclic AMP. ATP <=> 3',5'-Cyclic AMP + Diphosphate (R00089, EC 4.6.1.1). Catalysed by adenylate cyclase 1: Adcy1 (100715672); adenylate cyclase 2: Adcy2 (100731999); adenylate cyclase 3: Adcy3 (100725667); adenylate cyclase 4: Adcy4 (100715532); adenylate cyclase 5: Adcy5 (100714732); adenylate cyclase 6: Adcy6 (100731224); adenylate cyclase 7: Adcy7 (100726699); adenylate cyclase 8: Adcy8 (100722340); adenylate cyclase 9: Adcy9 (100717226); adenylate cyclase 10: Adcy10 (100721701).
- 3',5'-Cyclic AMP => AMP. 3',5'-Cyclic AMP + H2O <=> AMP (R00191, EC 3.1.4.17, 3.1.4.53). Catalysed by cAMP-specific phosphodiesterase 4: Pde4b (100720296), Pde4d (100302668), Pde4c (100716702), Pde4a (100135594); cGMP-inhibited 3',5'-cyclic phosphodiesterase B: Pde3b (100731540); dual 3',5'-cyclic-AMP and -GMP phosphodiesterase 11: Pde11a (100302674); calcium/calmodulin-dependent 3',5'-cyclic nucleotide phosphodiesterase: Pde1c (100726194), Pde1a (100527956), Pde1b (100527959); cGMP-dependent 3',5'-cyclic phosphodiesterase: Pde2a (100713716); high affinity cAMP-specific 3',5'-cyclic phosphodiesterase 7: Pde7a (100720311), Pde7b (100527957); high affinity cAMP-specific and IBMX-insensitive 3',5'-cyclic phosphodiesterase 8: Pde8a (100302670), Pde8b (100722693); cAMP and cAMP-inhibited cGMP 3',5'-cyclic phosphodiesterase 10: Pde10a (100527955); cGMP-inhibited 3',5'-cyclic phosphodiesterase A: Pde3a (100302667).
- GMP => IMP. IMP + Ammonia + NADP+ <=> GMP + NADPH + H+ (R01134, EC 1.7.1.7). Catalysed by GMP reductase: Gmpr2 (100728263), Gmpr (100719409).
- Guanine => GMP. GMP + Diphosphate <=> Guanine + 5-Phospho-alpha-D-ribose 1-diphosphate (R01229, EC 2.4.2.8). Catalysed by hypoxanthine phosphoribosyltransferase: Hprt1.
- GDP => GMP. GDP + H2O <=> GMP + Orthophosphate (R00328, EC 3.6.1.5, 3.6.1.6). Catalysed by apyrase: Entpd8, Entpd1, Entpd3; ectonucleoside triphosphate diphosphohydrolase 5/6: Entpd5 (100721163), Entpd6 (100379248); soluble calcium-activated nucleotidase 1: Cant1 (100725891); ectonucleoside triphosphate diphosphohydrolase 4: Entpd4 (100730248).
- dGTP => dGMP. dGTP + H2O <=> dGMP + Diphosphate (R01855, EC 3.6.1.-). Catalysed by XTP/dITP diphosphohydrolase: Itpa (100718887).
- dGMP <=> Deoxyguanosine. dGMP + H2O <=> Deoxyguanosine + Orthophosphate (R01968, EC 3.1.3.5, 3.1.3.89). Catalysed by 5'-nucleotidase: Nt5c1a, Nt5c, Nt5c2, Nt5c1b; 5'-deoxynucleotidase: Hddc2; 5'-nucleotidase: Nt5e.
- Deoxyguanosine <=> dGMP. ATP + Deoxyguanosine <=> ADP + dGMP (R01967, EC 2.7.1.113). Catalysed by deoxycitidine/deoxyadenosine/deoxyguanosine kinase: Dck; deoxyguanosine kinase: Dguok (100713278).
- dGMP <=> dGDP. ATP + dGMP <=> ADP + dGDP (R02090, EC 2.7.4.8). Catalysed by guanylate kinase: Guk1.
- N6-Succino-2-amino-2'-deoxyadenylate => dZMP. N6-Succino-2-amino-2'-deoxyadenylate <=> dZMP + Fumarate (R12851, EC 4.3.2.2). Catalysed by adenylosuccinate lyase: Adsl.
- dZMP => dZDP. dZMP + ATP <=> dZDP + ADP (R12852, EC 2.7.4.8). Catalysed by guanylate kinase: Guk1.
- dZDP => dZTP. dZDP + ATP <=> dZTP + ADP (R12853, EC 2.7.4.6). Catalysed by nucleoside-diphosphate kinase: Nme7, Nme4, Nme3, Nme1, Nme6, 106027056.
- Deoxyguanosine <=> Guanine. Deoxyguanosine + Orthophosphate <=> Guanine + 2-Deoxy-D-ribose 1-phosphate (R01969, EC 2.4.2.1). Catalysed by purine-nucleoside phosphorylase: Pnp.
- GTP => GDP. GTP + H2O <=> GDP + Orthophosphate (R00335, EC 3.6.1.5). Catalysed by apyrase: Entpd8, Entpd1, Entpd3.
- GTP => GMP. GTP + H2O <=> GMP + Diphosphate (R00426, EC 3.6.1.9). Catalysed by ectonucleotide pyrophosphatase/phosphodiesterase family member 1/3: Enpp3, Enpp1.
- Guanosine 3'-diphosphate 5'-triphosphate <=> Guanosine 3',5'-bis(diphosphate). Guanosine 3'-diphosphate 5'-triphosphate + H2O <=> Guanosine 3',5'-bis(diphosphate) + Orthophosphate (R03409, EC 3.6.1.11). Catalysed by exopolyphosphatase: Prune1 (100726799).
- Guanosine 3',5'-bis(diphosphate) <=> GDP. Guanosine 3',5'-bis(diphosphate) + H2O <=> GDP + Diphosphate (R00336, EC 3.1.7.2). Catalysed by guanosine-3',5'-bis(diphosphate) 3'-pyrophosphohydrolase: Hddc3 (100734745).
- GTP => 3',5'-Cyclic GMP. GTP <=> 3',5'-Cyclic GMP + Diphosphate (R00434, EC 4.6.1.1, 4.6.1.2). Catalysed by adenylate cyclase 1: Adcy1; adenylate cyclase 2: Adcy2; adenylate cyclase 3: Adcy3; adenylate cyclase 4: Adcy4; adenylate cyclase 5: Adcy5; adenylate cyclase 6: Adcy6; adenylate cyclase 7: Adcy7; adenylate cyclase 8: Adcy8; adenylate cyclase 9: Adcy9; adenylate cyclase 10: Adcy10; guanylate cyclase soluble subunit alpha: Gucy1a2 (100732121), Gucy1a1 (100728275); guanylate cyclase soluble subunit beta: 100720742, Gucy1b1 (100723676); heat-stable enterotoxin receptor: Gucy2c (100135536); guanylate cyclase 2D/E: Gucy2d (100732548), 100735737; guanylate cyclase 2F: Gucy2f (100722890); atrial natriuretic peptide receptor 1: Npr1 (100728832); atrial natriuretic peptide receptor 2: Npr2 (100732021).
- 3',5'-Cyclic GMP => GMP. 3',5'-Cyclic GMP + H2O <=> GMP (R01234, EC 3.1.4.17, 3.1.4.35). Catalysed by rod cGMP-specific 3',5'-cyclic phosphodiesterase subunit alpha: Pde6a (100725241); cGMP-inhibited 3',5'-cyclic phosphodiesterase B: Pde3b; dual 3',5'-cyclic-AMP and -GMP phosphodiesterase 11: Pde11a; calcium/calmodulin-dependent 3',5'-cyclic nucleotide phosphodiesterase: Pde1c, Pde1a, Pde1b; rod cGMP-specific 3',5'-cyclic phosphodiesterase subunit beta: Pde6b (100721588); cone cGMP-specific 3',5'-cyclic phosphodiesterase subunit alpha': Pde6c (100527954); retinal rod rhodopsin-sensitive cGMP 3',5'-cyclic phosphodiesterase subunit delta: Pde6d (100734925); retinal rod rhodopsin-sensitive cGMP 3',5'-cyclic phosphodiesterase subunit gamma: Pde6g (100135595); retinal cone rhodopsin-sensitive cGMP 3',5'-cyclic phosphodiesterase subunit gamma: Pde6h (100735374); high affinity cGMP-specific 3',5'-cyclic phosphodiesterase 9: Pde9a (100302673); cGMP-specific 3',5'-cyclic phosphodiesterase: Pde5a (100527958); cGMP-dependent 3',5'-cyclic phosphodiesterase: Pde2a; cAMP and cAMP-inhibited cGMP 3',5'-cyclic phosphodiesterase 10: Pde10a; cGMP-inhibited 3',5'-cyclic phosphodiesterase A: Pde3a.
- GTP => P1,P4-Bis(5'-guanosyl) tetraphosphate. P1,P4-Bis(5'-guanosyl) tetraphosphate + H2O <=> GTP + GMP (R01232, EC 3.6.1.17). Catalysed by bis(5'-nucleosidyl)-tetraphosphatase: Nudt2.
- P1,P3-Bis(5'-adenosyl) triphosphate => ADP. P1,P3-Bis(5'-adenosyl) triphosphate + H2O <=> ADP + AMP (R00187, EC 3.6.1.29). Catalysed by bis(5'-adenosyl)-triphosphatase: Fhit (100735806); ectonucleotide pyrophosphatase/phosphodiesterase family member 4: Enpp4 (100728826).
- ITP => IDP. ITP + H2O <=> IDP + Orthophosphate (R00719, EC 3.6.1.5). Catalysed by apyrase: Entpd8, Entpd1, Entpd3.
- IDP <=> ITP. ATP + IDP <=> ADP + ITP (R00722, EC 2.7.4.6). Catalysed by nucleoside-diphosphate kinase: Nme7, Nme4, Nme3, Nme1, Nme6, 106027056; adenylate/nucleoside-diphosphate kinase: Ak9.
- ITP => IMP. ITP + H2O <=> IMP + Diphosphate (R00720, EC 3.6.1.66). Catalysed by XTP/dITP diphosphohydrolase: Itpa.
- IDP => IMP. IDP + H2O <=> IMP + Orthophosphate (R00961, EC 3.6.1.5, 3.6.1.6, 3.6.1.64). Catalysed by apyrase: Entpd8, Entpd1, Entpd3; ectonucleoside triphosphate diphosphohydrolase 5/6: Entpd5, Entpd6; soluble calcium-activated nucleotidase 1: Cant1; ectonucleoside triphosphate diphosphohydrolase 4: Entpd4; U8 snoRNA-decapping enzyme: 100718426, Nudt16 (100718706).
- ADP-ribose => D-Ribose 5-phosphate. ADP-ribose + H2O <=> AMP + D-Ribose 5-phosphate (R01054, EC 3.6.1.13, 3.6.1.53). Catalysed by manganese-dependent ADP-ribose/CDP-alcohol diphosphatase: Adprm (100735078), 100728957; ADP-ribose diphosphatase / 8-oxo-dGDP phosphatase / ADP-D-ribose pyrophosphorylase: Nudt5 (100723448); ADP-ribose diphosphatase: Nudt9 (100716076).
- alpha-D-Ribose 1-phosphate <=> D-Ribose 5-phosphate (R01057, EC 5.4.2.2, 5.4.2.7). Catalysed by phosphoglucomutase: Pgm1 (100721478); phosphoglucomutase / phosphopentomutase: Pgm2 (100731750).
- P1,P4-Bis(5'-xanthosyl) tetraphosphate => XTP. P1,P4-Bis(5'-xanthosyl) tetraphosphate + H2O <=> XTP + Xanthosine 5'-phosphate (R02805, EC 3.6.1.17). Catalysed by bis(5'-nucleosidyl)-tetraphosphatase: Nudt2.
- XTP => Xanthosine 5'-phosphate. XTP + H2O <=> Xanthosine 5'-phosphate + Diphosphate (R02720, EC 3.6.1.66). Catalysed by XTP/dITP diphosphohydrolase: Itpa.
- dIDP <=> dITP. ATP + dIDP <=> ADP + dITP (R03530, EC 2.7.4.6). Catalysed by nucleoside-diphosphate kinase: Nme7, Nme4, Nme3, Nme1, Nme6, 106027056; adenylate/nucleoside-diphosphate kinase: Ak9.
- dITP => 2'-Deoxyinosine 5'-phosphate. dITP + H2O <=> 2'-Deoxyinosine 5'-phosphate + Diphosphate (R03531, EC 3.6.1.66). Catalysed by XTP/dITP diphosphohydrolase: Itpa.
- dIDP => 2'-Deoxyinosine 5'-phosphate. dIDP + H2O <=> 2'-Deoxyinosine 5'-phosphate + Orthophosphate (R10235, EC 3.6.1.64). Catalysed by U8 snoRNA-decapping enzyme: 100718426, Nudt16.
- Sulfate => Adenylyl sulfate. ATP + Sulfate <=> Diphosphate + Adenylyl sulfate (R00529, EC 2.7.7.4). Catalysed by 3'-phosphoadenosine 5'-phosphosulfate synthase: Papss1 (100135593), Papss2 (100379231).
- Adenylyl sulfate => 3'-Phosphoadenylyl sulfate. ATP + Adenylyl sulfate <=> ADP + 3'-Phosphoadenylyl sulfate (R00509, EC 2.7.1.25). Catalysed by 3'-phosphoadenosine 5'-phosphosulfate synthase: Papss1, Papss2.

[Compounds on the reference map, across all species]
ATP; ADP; CO2; Ammonia; AMP; GDP; Glycine; DNA; GTP; RNA; Glyoxylate; 3'-Phosphoadenylyl sulfate; Adenosine 3',5'-bisphosphate; Sulfate; L-Glutamine; ITP; Urea; IDP; D-Ribose 5-phosphate; 5-Phospho-alpha-D-ribose 1-diphosphate; IMP; dATP; GMP; Adenine; Carbamoyl phosphate; dADP; Oxalate; Adenosine; Adenylyl sulfate; Guanine; Hypoxanthine; dGTP; HCO3-; Inosine; ADP-ribose; Deoxyguanosine; dAMP; dGDP; dGMP; Urate; Xanthine; Guanosine; Allantoate; Deoxyadenosine; 3',5'-Cyclic AMP; (S)-Ureidoglycolate; alpha-D-Ribose 1-phosphate; Xanthosine 5'-phosphate; XTP; Oxalureate; 3',5'-Cyclic GMP; Guanosine 3',5'-bis(diphosphate); P1,P4-Bis(5'-adenosyl)tetraphosphate; P1,P4-Bis(5'-guanosyl) tetraphosphate; dIDP; dITP; 3'-AMP; Oxamate; Xanthosine; (S)-Ureidoglycine; (R)(-)-Allantoin; (S)-Allantoin; 2',3'-Cyclic AMP; N-Formiminoglycine; 5-Phosphoribosylamine; Aminoimidazole ribotide; Adenosine tetraphosphate; Inosine 5'-tetraphosphate; N6-(1,2-Dicarboxyethyl)-AMP; 5'-Phosphoribosylglycinamide; 5-Amino-4-imidazolecarboxyamide; 5'-Phosphoribosyl-N-formylglycinamide; P1,P4-Bis(5'-xanthosyl) tetraphosphate; Guanosine 3'-diphosphate 5'-triphosphate; 2-(Formamido)-N1-(5'-phosphoribosyl)acetamidine; 1-(5'-Phosphoribosyl)-5-amino-4-imidazolecarboxamide; 1-(5'-Phosphoribosyl)-5-formamido-4-imidazolecarboxamide; 1-(5-Phospho-D-ribosyl)-5-amino-4-imidazolecarboxylate; 1-(5'-Phosphoribosyl)-5-amino-4-(N-succinocarboxamide)-imidazole; 5-Aminoimidazole; Deoxyinosine; Urate-3-ribonucleoside; 5-Ureido-4-imidazole carboxylate; 5-Amino-4-imidazole carboxylate; Acetyl adenylate; Guanosine 3'-phosphate; 2',3'-Cyclic GMP; Imidazolone; 2'-Deoxyinosine 5'-phosphate; P1,P3-Bis(5'-adenosyl) triphosphate; 5'-Benzoylphosphoadenosine; 5'-Butyrylphosphoinosine; 5-Hydroxyisourate; 5-Hydroxy-2-oxo-4-ureido-2,5-dihydro-1H-imidazole-5-carboxylate; 5-Carboxyamino-1-(5-phospho-D-ribosyl)imidazole; N6-Succino-2-amino-2'-deoxyadenylate; dZMP; dZDP; dZTP; 8-Hydroxyadenine; 2,8-Dihydroxyadenine

[Modules complete in this genome]
- De novo purine biosynthesis, PRPP + glutamine => IMP (M00048)
- Adenine ribonucleotide biosynthesis, IMP => ADP,ATP (M00049)
- Guanine ribonucleotide biosynthesis, IMP => GDP,GTP (M00050)
- Deoxyribonucleotide biosynthesis, ADP/GDP/CDP/UDP => dATP/dGTP/dCTP/dUTP (M00053)
- PRPP biosynthesis, ribose-5P => PRPP (M00005)
- Guanine ribonucleotide degradation, GMP => Urate (M00959)
- Adenine ribonucleotide degradation, AMP => Urate (M00958)

[Related pathways]
- Pentose phosphate pathway; Arginine biosynthesis; Alanine, aspartate and glutamate metabolism; Glycine, serine and threonine metabolism; Histidine metabolism; Glyoxylate and dicarboxylate metabolism; Thiamine metabolism; Riboflavin metabolism; Folate biosynthesis
